MapMan bin: Protein homeostasis > autophagy > phagophore expansion > ATG12-ATG5-ATG16 conjugation system > regulatory factor (ATG5)
Species: Digitaria exilis
Database: MapMan bin assignment (PLAZA 5.0)
Identifier: 19.3.3.3.2
Parent bin: Protein homeostasis > autophagy > phagophore expansion > ATG12-ATG5-ATG16 conjugation system

Genes assigned to this bin (2):
- Dexi1A01G0001350
- Dexi1B01G0001340
